# Protein homeostasis > proteolysis > serine-type peptidase activities > mitochondrion Clp-type protease complex > proteolytic component ClpP2

Organism: Vanilla planifolia
Source: MapMan bin assignment (PLAZA 5.0)

Genes assigned to this bin (1):
- HPP92_003576

Identifier: 19.4.2.8.1
Parent bin: Protein homeostasis > proteolysis > serine-type peptidase activities > mitochondrion Clp-type protease complex
